Organism: Saccharum spontaneum
Source: MapMan bin assignment (PLAZA 5.0)

MRNA polyadenylation (106):
Sspon.06G0019260-2C, Sspon.03G0008430-1A, Sspon.03G0008450-1A, Sspon.03G0008410-1A, Sspon.07G0019200-2B, Sspon.02G0057380-1D, Sspon.04G0014830-3C, Sspon.05G0018220-1A, Sspon.06G0019280-1B, Sspon.07G0019200-3C, Sspon.01G0024750-1A, Sspon.03G0011380-3C, Sspon.03G0008450-2C, Sspon.03G0008420-2C, Sspon.01G0024920-1A, Sspon.07G0004460-3C, Sspon.08G0011450-1P, Sspon.01G0033240-1A, Sspon.03G0027900-2D, Sspon.04G0015080-2B, Sspon.08G0007330-1A, Sspon.08G0003720-3C, Sspon.07G0019200-1A, Sspon.06G0009940-1A, Sspon.08G0011450-2B,
Sspon.03G0011380-2B, Sspon.01G0024750-2D, Sspon.08G0011450-3C, Sspon.01G0058160-1P, Sspon.07G0004460-2B, Sspon.06G0019260-1B, Sspon.07G0019200-4D, Sspon.07G0037060-1D, Sspon.06G0021840-1B, Sspon.08G0007330-2C, Sspon.08G0011450-1A, Sspon.01G0058250-1D, Sspon.02G0018880-3D, Sspon.04G0014830-2B, Sspon.06G0009940-2C, Sspon.08G0003720-2B, Sspon.08G0007490-2C, Sspon.01G0033240-1P, Sspon.04G0015080-3C, Sspon.02G0032900-2D, Sspon.03G0008430-3C, Sspon.02G0000780-2B, Sspon.04G0014830-1A, Sspon.05G0029340-3D, Sspon.03G0038870-1C,
Sspon.03G0044480-1C, Sspon.06G0019270-1B, Sspon.01G0027860-1A, Sspon.02G0032900-1B, Sspon.08G0020440-1P, Sspon.08G0003720-1A, Sspon.01G0027860-2B, Sspon.08G0011450-4D, Sspon.08G0020440-2D, Sspon.01G0028460-1P, Sspon.06G0019290-2C, Sspon.04G0015080-1P, Sspon.02G0018880-1A, Sspon.01G0053810-1C, Sspon.08G0003720-1P, Sspon.05G0035470-1C, Sspon.04G0015080-4D, Sspon.08G0020440-1B, Sspon.01G0063170-1D, Sspon.08G0003720-4D, Sspon.08G0007490-1A, Sspon.02G0018880-2B, Sspon.01G0018420-3C, Sspon.01G0045970-1B, Sspon.03G0027900-1B,
Sspon.01G0018420-1A, Sspon.01G0058160-1D, Sspon.05G0000420-2D, Sspon.05G0013530-2C, Sspon.06G0029490-1C, Sspon.01G0033240-2P, Sspon.02G0000780-1A, Sspon.07G0004460-1A, Sspon.05G0018220-2B, Sspon.03G0011380-1A, Sspon.05G0023640-1B, Sspon.05G0029340-2C, Sspon.01G0014250-1A, Sspon.08G0007490-3D, Sspon.04G0015080-1A, Sspon.01G0018420-2P, Sspon.01G0028460-1A, Sspon.04G0015080-2P, Sspon.02G0000780-3C, Sspon.08G0007330-3D, Sspon.01G0033240-3P, Sspon.06G0021840-2C, Sspon.05G0000420-1A, Sspon.04G0014830-4D, Sspon.03G0008420-1A,
Sspon.01G0032140-1A, Sspon.04G0014830-1T, Sspon.01G0028460-2D, Sspon.01G0018420-1P, Sspon.01G0053810-2D, Sspon.01G0018420-2B

SnRNA maturation (18):
Sspon.01G0033240-1A, Sspon.01G0033240-1P, Sspon.01G0033240-2P, Sspon.01G0033240-3P, Sspon.01G0039040-1B, Sspon.01G0039040-1T, Sspon.01G0063170-1D, Sspon.03G0000680-1A, Sspon.03G0000680-1P, Sspon.03G0000680-2B, Sspon.03G0000680-3C, Sspon.03G0000680-4D, Sspon.03G0018190-1A, Sspon.03G0018280-1A, Sspon.03G0036620-1B, Sspon.03G0036620-2C, Sspon.05G0018300-1A, Sspon.05G0018300-2B

MapMan bin: RNA processing > RNA 3'-end processing
Identifier: 16.3
Parent bin: RNA processing
Child terms with annotated genes: RNA processing > RNA 3'-end processing > mRNA polyadenylation (106); RNA processing > RNA 3'-end processing > snRNA maturation (18)
